# Lrrtm4
Organism: Rattus norvegicus (translated from human by orthology)
Identifier: B4F7C5
Protein name: Leucine-rich repeat transmembrane neuronal protein 4

Regulation collected from pathway and interaction resources:
Nrxn1 acts on Lrrtm4 [CellChatDB, CellPhoneDB; PMID 20064387, 20064388, 20519524]
Nrxn2 acts on Lrrtm4 [CellChatDB, CellPhoneDB; PMID 20064387, 20064388, 20519524]
A6HNL6 acts on Lrrtm4 [Cellinker; PMID 32589946]
Ptprs acts on Lrrtm4 [CellChatDB; PMID 31995730]